LPS lipid A biosynthesis in Methyloligella halotolerans

Class: Bacterial outer membrane biogenesis. Proteins placed by automatic annotation (unreviewed entries).

Member: UDP-N-acetylglucosamine diphosphorylase (EC 2.7.7.23); glucosamine-1-phosphate N-acetyltransferase (EC 2.3.1.157). Genes: glmU (A7A08_00474, A0A1E2S2B1)
  N-acetyl-alpha-D-glucosamine 1-phosphate + UTP + H(+) = UDP-N-acetyl-alpha-D-glucosamine + diphosphate [RHEA:13509]
  alpha-D-glucosamine 1-phosphate + acetyl-CoA = N-acetyl-alpha-D-glucosamine 1-phosphate + CoA + H(+) [RHEA:13725]
Member: UDP-3-O-(3-hydroxymyristoyl)glucosamine N-acyltransferase (EC 2.3.1.191). Genes: lpxD (A7A08_00310, A0A1E2S1X6)
  a UDP-3-O-[(3R)-3-hydroxyacyl]-alpha-D-glucosamine + a (3R)-hydroxyacyl-[ACP] = a UDP-2-N,3-O-bis[(3R)-3-hydroxyacyl]-alpha-D-glucosamine + holo-[ACP] + H(+) [RHEA:53836]
Member: lipid-A-disaccharide synthase (EC 2.4.1.182). Genes: lpxB (A7A08_00306, A0A1E2S1V2)
  a lipid X + a UDP-2-N,3-O-bis[(3R)-3-hydroxyacyl]-alpha-D-glucosamine = a lipid A disaccharide + UDP + H(+) [RHEA:67828]
